Organism: Cenchrus purpureus
Source: MapMan bin assignment (PLAZA 5.0)

Genes assigned to this bin (3):
- GWHGAORA020454
- GWHGAORA020485
- GWHGAORA050125

MapMan bin: Amino acid metabolism > degradation > branched-chain amino acid > acyl-CoA dehydrogenase oxidation > ETF electron transfer flavoprotein heterodimer > subunit alpha
Identifier: 4.2.7.8.1.1
Parent bin: Amino acid metabolism > degradation > branched-chain amino acid > acyl-CoA dehydrogenase oxidation > ETF electron transfer flavoprotein heterodimer
